# Two-component system - Janibacter limosus
KEGG pathway jli02020
Organism: Janibacter limosus (Prokaryotes > Bacteria > Actinomycetota > Janibacter)
The steps and any description are KEGG's general ones. This genome's genes are matched to them by orthology.
Only part of this genome's gene assignments is listed here.
Class: Environmental Information Processing > Signal transduction

Two-component signal transduction systems enable bacteria to sense, respond, and adapt to changes in their environment or in their intracellular state. Each two-component system consists of a sensor protein-histidine kinase (HK) and a response regulator (RR). In the prototypical two-component pathway, the sensor HK phosphorylates its own conserved His residue in response to a signal(s) in the environment. Subsequently, the phosphoryl group of HK is transferred onto a specific Asp residue on the RR. The activated RR can then effect changes in cellular physiology, often by regulating gene expression. Two-component pathways thus often enable cells to sense and respond to stimuli by inducing changes in transcription.

[Interactions and regulation (reference wiring, genes placed by orthology)]
Orthophosphate is linked to EXU32_13800 [senX3] (relation type not given).
CO is linked to EXU32_00335 [devS] (relation type not given).
Nitric oxide is linked to EXU32_00335 [devS] (relation type not given).

[Genes]
EXU32_10865: NADP-dependent malic enzyme [K00027; EC 1.1.1.38]
EXU32_14655: NAD-dependent malic enzyme [K00027; EC 1.1.1.38]
EXU32_00325: nitrate reductase subunit alpha [K00370; EC 1.7.5.1, 1.7.99.-]
narH (EXU32_00320): nitrate reductase subunit beta [K00371; EC 1.7.5.1, 1.7.99.-]
narI (EXU32_00310): respiratory nitrate reductase subunit gamma [K00374; EC 1.7.5.1, 1.7.99.-]
EXU32_00730: cytochrome ubiquinol oxidase subunit I [K00425; EC 7.1.1.7]
cydB (EXU32_00725): cytochrome d ubiquinol oxidase subunit II [K00426; EC 7.1.1.7]
EXU32_03385: thiolase family protein [K00626; EC 2.3.1.9]
EXU32_07370: acetyl-CoA C-acetyltransferase [K00626; EC 2.3.1.9]
EXU32_10450: acetyl-CoA C-acetyltransferase [K00626; EC 2.3.1.9]
EXU32_12320: acetyl-CoA C-acyltransferase [K00626; EC 2.3.1.9]
EXU32_14820: thiolase family protein [K00626; EC 2.3.1.9]
EXU32_15120: acetyl-CoA C-acetyltransferase [K00626; EC 2.3.1.9]
EXU32_15840: acetyl-CoA C-acetyltransferase [K00626; EC 2.3.1.9]
EXU32_09860: [protein-PII] uridylyltransferase [K00990; EC 2.7.7.59]
EXU32_04580: alkaline phosphatase [K01113; EC 3.1.3.1]
EXU32_04720: alkaline phosphatase [K01113; EC 3.1.3.1]
EXU32_16505: glutaminase [K01425; EC 3.5.1.2]
EXU32_11360: CoA ester lyase [K01644; EC 4.1.3.34]
EXU32_14040: UDP-N-acetylglucosamine 2-epimerase (non-hydrolyzing) [K01791; EC 5.1.3.14]
EXU32_05250: glutamine synthetase [K01915; EC 6.3.1.2]
glnA (EXU32_08145): type I glutamate--ammonia ligase [K01915; EC 6.3.1.2]
pstS (EXU32_13905): phosphate ABC transporter substrate-binding protein PstS [K02040]
EXU32_06115: heme A synthase [K02259; EC 1.17.99.9]
EXU32_01390: TadA family conjugal transfer-associated ATPase [K02283; EC 7.4.2.8]
EXU32_03400: CpaF family protein [K02283; EC 7.4.2.8]
EXU32_03475: CpaF family protein [K02283; EC 7.4.2.8]
dnaA (EXU32_15460): chromosomal replication initiator protein [K02313]
EXU32_03415: hypothetical protein [K02651]
EXU32_03255: HAMP domain-containing histidine kinase [K07654; EC 2.7.13.3]
EXU32_00335: GAF domain-containing protein [K07682; EC 2.7.13.3]
EXU32_13800: two-component sensor histidine kinase [K07768; EC 2.7.13.3]
EXU32_08695: sensor histidine kinase [K07778; EC 2.7.13.3]
EXU32_04865: tripartite tricarboxylate transporter permease [K07793]
EXU32_04870: tripartite tricarboxylate transporter TctB family protein [K07794]
EXU32_04875: tripartite tricarboxylate transporter substrate binding protein [K07795]
EXU32_16795: MFS transporter [K08177]
EXU32_01285: Crp/Fnr family transcriptional regulator [K10914]
EXU32_00655: low molecular weight phosphotyrosine protein phosphatase [K25307; EC 3.1.3.48]
EXU32_10760: low molecular weight phosphatase family protein [K25307; EC 3.1.3.48]
